Organism: Lotus japonicus
Source: MapMan bin assignment (MapMan store resource 543)

Genes assigned to this bin (2):
- lotjagi5g1v0090400_lc
- lotjagi1g1v0175100

MapMan bin: Protein translocation > nucleus > nuclear pore complex (NPC) > outer ring > scaffold nucleoporin (NUP75/85)
Identifier: 23.5.1.1.5
Parent bin: Protein translocation > nucleus > nuclear pore complex (NPC) > outer ring
